Glycerophospholipid metabolism in Ruegeria denitrificans

Class: Membrane lipid metabolism. Proteins placed by automatic annotation (unreviewed entries).

Member: glycerol-3-phosphate dehydrogenase [NAD(P)(+)] (EC 1.1.1.94); glycerol-3-phosphate dehydrogenase (NAD(+)) (EC 1.1.1.8). Genes: gpsA (RUE5091_03723, A0A0P1IHX4)
  sn-glycerol 3-phosphate + NAD(+) = dihydroxyacetone phosphate + NADH + H(+) [RHEA:11092]
  sn-glycerol 3-phosphate + NADP(+) = dihydroxyacetone phosphate + NADPH + H(+) [RHEA:11096]
